Organism: Tepidibacter thalassicus DSM 15285. Proteins placed by automatic annotation (unreviewed entries).

Other members. Genes: SAMN02744040_00854 (A0A1M5QCF5)

Pathway: L-methionine biosynthesis via salvage pathway (amino-acid biosynthesis) in Tepidibacter thalassicus DSM 15285.
